# Cereibacter sphaeroides EBL0706

Carbohydrate-active enzymes of this genome, by CAZy family (locus or protein name [GenBank protein]).
Taxonomy ID: 1063
Lineage: cellular organisms; Bacteria; Pseudomonadati; Pseudomonadota; Alphaproteobacteria; Rhodobacterales; Paracoccaceae; Cereibacter
Glycoside Hydrolases (GH) in 41 proteins; GlycosylTransferases (GT) in 44 proteins; Carbohydrate Esterases (CE) in 5 proteins; Carbohydrate-Binding Modules (CBM) in 8 proteins

GH1 (1): D0Z66_05370 [AXQ93296.1]
GH3 (1): D0Z66_03880 [AXQ93027.1]
GH8 (2): D0Z66_20495 [AXQ96102.1]; D0Z66_04160 [AXQ93071.1]
GH13 (5): D0Z66_07900 [AXQ93733.1]; D0Z66_07925 (TreS) [AXQ93738.1]; D0Z66_00140 [AXQ92358.1]; D0Z66_13020 [AXQ94646.1]; D0Z66_07930 [AXQ95099.1]
GH16 (3): D0Z66_11075 [AXQ94295.1]; D0Z66_11955 [AXQ94457.1]; D0Z66_08795 [AXQ93881.1]
GH23 (5): D0Z66_01945 [AXQ95027.1]; D0Z66_12225 [AXQ94505.1]; D0Z66_01340 [AXQ92580.1]; D0Z66_02605 [AXQ92806.1]; D0Z66_00550 [AXQ92430.1]
GH25 (1): D0Z66_15205 [AXQ95195.1]
GH26 (1): D0Z66_06095 [AXQ95078.1]
GH77 (1): D0Z66_07905 (MalQ) [AXQ93734.1]
GH102 (1): D0Z66_14675 [AXQ94936.1]
GH103 (3): D0Z66_00250 [AXQ95010.1]; D0Z66_19415 [AXQ95868.1]; D0Z66_03410 [AXQ92951.1]
GH108 (1): D0Z66_03860 [AXQ93023.1]
GH186 (1): D0Z66_07795 [AXQ93716.1]
GH191 (2): D0Z66_19800 [AXQ96004.1]; D0Z66_19745 [AXQ95993.1]
GHnc (5): D0Z66_14990 [AXQ94987.1]; D0Z66_21885 [AXQ96356.1]; D0Z66_16535 [AXQ95421.1]; D0Z66_13465 [AXQ94723.1]; D0Z66_07590 [AXQ93681.1]
GT2 (14): D0Z66_19625 [AXQ96170.1]; D0Z66_04150 (BcsA) [AXQ93070.1]; D0Z66_07805 (MdoH) [AXQ93718.1]; D0Z66_08790 [AXQ93880.1]; D0Z66_08740 [AXQ93870.1]; D0Z66_13175 [AXQ94673.1]; D0Z66_08735 [AXQ93869.1]; D0Z66_20485 (BcsA) [AXQ96178.1]; D0Z66_16510 [AXQ95416.1]; D0Z66_08785 [AXQ93879.1]; D0Z66_17605 [AXQ95584.1]; D0Z66_20000 [AXQ96030.1]; D0Z66_06090 [AXQ93416.1]; D0Z66_03010 [AXQ95037.1]
GT2+GT2 (1): D0Z66_21620 [AXQ96301.1]
GT4 (7): D0Z66_16505 [AXQ95415.1]; D0Z66_02345 [AXQ92757.1]; D0Z66_13735 [AXQ94774.1]; D0Z66_16515 [AXQ95417.1]; D0Z66_19780 [AXQ96000.1]; D0Z66_15660 [AXQ95886.1]; D0Z66_00155 [AXQ92361.1]
GT5 (1): D0Z66_05315 (GlgA) [AXQ93286.1]
GT8 (2): D0Z66_08715 [AXQ93865.1]; D0Z66_13090 [AXQ94658.1]
GT19 (1): D0Z66_09630 (LpxB) [AXQ94025.1]
GT20 (1): D0Z66_13190 (OtsA) [AXQ94675.1]
GT21 (1): D0Z66_03395 [AXQ92948.1]
GT28 (1): D0Z66_03185 [AXQ92912.1]
GT30 (2): D0Z66_00295 [AXQ92386.1]; D0Z66_06205 [AXQ93436.1]
GT35 (1): D0Z66_05300 [AXQ93283.1]
GT51 (4): D0Z66_00515 [AXQ92425.1]; D0Z66_00060 (PbpC) [AXQ92343.1]; D0Z66_08200 [AXQ93775.1]; D0Z66_14140 [AXQ94840.1]
GT84+GH189+GH94 (1): D0Z66_17025 [AXQ95485.1]
GT119 (2): D0Z66_07300 (RodA) [AXQ93627.1]; D0Z66_03180 (FtsW) [AXQ92911.1]
GT121 (1): D0Z66_16520 [AXQ95418.1]
GTnc (4): D0Z66_16740 [AXQ95449.1]; D0Z66_00160 [AXQ92362.1]; D0Z66_18735 [AXQ95760.1]; D0Z66_11095 [AXQ94299.1]
CE4 (1): D0Z66_12720 (PuuE) [AXQ94593.1]
CE9 (1): D0Z66_14410 (NagA) [AXQ94888.1]
CE11 (1): D0Z66_03225 [AXQ92919.1]
CE21 (2): D0Z66_19760 (fragment) [AXQ95996.1]; D0Z66_19755 (fragment) [AXQ95995.1]
CBM48+GH13 (6): D0Z66_07910 (TreZ) [AXQ93735.1]; D0Z66_07920 (GlgB) [AXQ93737.1]; D0Z66_05305 (GlgB) [AXQ93284.1]; D0Z66_07915 (GlgX) [AXQ93736.1]; D0Z66_05320 (GlgX) [AXQ93287.1]; D0Z66_10270 (GlgX) [AXQ94148.1]
CBM50 (2): D0Z66_08825 [AXQ93887.1]; D0Z66_08270 [AXQ93785.1]